L-lysine degradation via saccharopine pathway in Brucella daejeonensis

Class: Amino-acid degradation. Proteins placed by automatic annotation (unreviewed entries).

Sub-pathway: glutaryl-CoA from L-lysine
Step 6 of 6: dihydrolipoyllysine-residue succinyltransferase (EC 2.3.1.61). Genes: FHS76_000373 (A0A7W9ATX9)
  N(6)-[(R)-dihydrolipoyl]-L-lysyl-[protein] + succinyl-CoA = N(6)-[(R)-S(8)-succinyldihydrolipoyl]-L-lysyl-[protein] + CoA [RHEA:15213]
